A KEGG organism pathway
Organism: Jeongeupia wiesaeckerbachi (Prokaryotes > Bacteria > Betaproteobacteria > Jeongeupia)
The steps and any description are KEGG's general ones. This genome's genes are matched to them by orthology.
Only part of this genome's gene assignments is listed here.

## Reactions
* di-trans,poly-cis-Undecaprenyl diphosphate => di-trans,poly-cis-Undecaprenyl phosphate. di-trans,poly-cis-Undecaprenyl diphosphate + H2O <=> di-trans,poly-cis-Undecaprenyl phosphate + Orthophosphate (R05627, EC 3.6.1.27). Catalysed by undecaprenyl-diphosphatase: R0382_001300.

The pathway described above: Teichoic acid biosynthesis - Jeongeupia wiesaeckerbachi
KEGG pathway jwk00552
Class: Metabolism > Glycan biosynthesis and metabolism

Teichoic acids (TAs) are a class of cell surface glycopolymers found in the cell wall of Gram-positive bacteria. They are anionic polymers consisting of glycerol phosphate (GroP) or ribitol phosphate (RboP) repeat units linked by phosphodiester bonds. There are two types of teichoic acids: wall teichoic acid (WTA), which is attached to peptidoglycan by a disaccharide linkage unit, and lipoteichoic acid (LTA), which is attached to the plasma membrane by the Glc-DAG anchor. The repat units of both WTA and LTA may further be modified by glycosyl residues and/or D-alanine esters, generating structural variations.
